Carbohydrate metabolism > oxidative pentose phosphate pathway > non-oxidative phase > ribose 5-phosphate isomerase
Tarenaya hassleriana, MapMan bin assignment (PLAZA 5.0)

Identifier: 3.9.2.1
Parent bin: Carbohydrate metabolism > oxidative pentose phosphate pathway > non-oxidative phase

Genes assigned to this bin (5):
THA.LOC104802829, THA.LOC104805059, THA.LOC104818637, THA.LOC104823893, THA.LOC104824150
